Pathway: Bacterial secretion system - Agrobacterium leguminum
KEGG pathway aleg03070
Organism: Agrobacterium leguminum (Prokaryotes > Bacteria > Alphaproteobacteria > Agrobacterium)
Projected from a reference pathway through KEGG orthologs, so not all of it need apply to this organism.
Class: Environmental Information Processing > Membrane transport

Gram-negative bacteria secrete a wide range of proteins whose functions include biogenesis of organelles, such as pilli and flagella, nutrient acquisition, virulence, and efflux of drugs and other toxins. Six distinct secretion systems have been shown to mediate protein export through the inner and outer membranes of Gram-negative bacteria. These pathways are highly conserved throughout the Gram-negative bacterial species. In Gram-positive bacteria, secreted proteins are commonly translocated across the single membrane by the Sec pathway or the two-arginine (Tat) pathway.

Genes
* secDF (CFBP4996_06165): protein translocase subunit SecDF [K12257]
* secE (CFBP4996_08135): preprotein translocase subunit SecE [K03073]
* secG (CFBP4996_06415): preprotein translocase subunit SecG [K03075]
* secY (CFBP4996_07955): preprotein translocase subunit SecY [K03076]
* yajC (CFBP4996_06170): preprotein translocase subunit YajC [K03210]
* yidC (CFBP4996_00295): membrane protein insertase YidC [K03217]
* secA (CFBP4996_17220): preprotein translocase subunit SecA [K03070; EC 7.4.2.8]
* ftsY (CFBP4996_12290): signal recognition particle-docking protein FtsY [K03110]
* secB (CFBP4996_13020): protein-export chaperone SecB [K03071]
* ffh (CFBP4996_12310): signal recognition particle protein [K03106; EC 3.6.5.4]
* CFBP4996_06875: twin-arginine translocase TatA/TatE family subunit [K03116]
* tatB (CFBP4996_06870): Sec-independent protein translocase protein TatB [K03117]
* tatC (CFBP4996_06865): twin-arginine translocase subunit TatC [K03118]
* CFBP4996_27010: lytic transglycosylase domain-containing protein [K03194]
* CFBP4996_28355: type IV secretion system lytic transglycosylase VirB1 [K03194]
* CFBP4996_26255: TrbC/VirB2 family protein [K03197]
* CFBP4996_27015: TrbC/VirB2 family protein [K03197]
* virB2 (CFBP4996_28350): pilin major subunit VirB2 [K03197]
* CFBP4996_26250: VirB3 family type IV secretion system protein [K03198]
* CFBP4996_27020: type IV secretion system protein VirB3 [K03198]
* CFBP4996_28345: type IV secretion system protein VirB3 [K03198]
* virB5 (CFBP4996_27030): P-type DNA transfer protein VirB5 [K03200]
* virB5 (CFBP4996_28335): pilin minor subunit VirB5 [K03200]
* CFBP4996_27045: hypothetical protein [K03202]
* CFBP4996_28325: type IV secretion system lipoprotein VirB7 [K03202]
* CFBP4996_26220: TrbG/VirB9 family P-type conjugative transfer protein [K03204]
* virB9 (CFBP4996_27055): P-type conjugative transfer protein VirB9 [K03204]
* CFBP4996_28315: TrbG/VirB9 family P-type conjugative transfer protein [K03204]
* CFBP4996_26230: type IV secretion system protein [K03201]
* CFBP4996_27040: type IV secretion system protein [K03201]
* CFBP4996_28330: type IV secretion system protein [K03201]
* CFBP4996_26225: VirB8/TrbF family protein [K03203]
* CFBP4996_27050: virB8 family protein [K03203]
* CFBP4996_28320: type IV secretion system protein VirB8 [K03203]
* virB10 (CFBP4996_26215): type IV secretion system protein VirB10 [K03195]
* virB10 (CFBP4996_27060): type IV secretion system protein VirB10 [K03195]
* virB10 (CFBP4996_28310): type IV secretion system protein VirB10 [K03195]
* CFBP4996_26245: VirB4 family type IV secretion/conjugal transfer ATPase [K03199; EC 7.4.2.8]
* CFBP4996_27025: VirB4 family type IV secretion system protein [K03199; EC 7.4.2.8]
* CFBP4996_28340: VirB4 family type IV secretion/conjugal transfer ATPase [K03199; EC 7.4.2.8]
* virB11 (CFBP4996_26210): P-type DNA transfer ATPase VirB11 [K03196; EC 7.4.2.8]
* virB11 (CFBP4996_27065): P-type DNA transfer ATPase VirB11 [K03196; EC 7.4.2.8]
* virB11 (CFBP4996_28305): P-type DNA transfer ATPase VirB11 [K03196; EC 7.4.2.8]
* CFBP4996_25485: type IV secretory system conjugative DNA transfer family protein [K03205; EC 7.4.2.8]
* traG (CFBP4996_25750): Ti-type conjugative transfer system protein TraG [K03205; EC 7.4.2.8]
* CFBP4996_26610: type IV secretory system conjugative DNA transfer family protein [K03205; EC 7.4.2.8]
* traG (CFBP4996_27240): Ti-type conjugative transfer system protein TraG [K03205; EC 7.4.2.8]
* virD4 (CFBP4996_28275): type IV secretion system ATPase VirD4 [K03205; EC 7.4.2.8]
* tssI (CFBP4996_22965): type VI secretion system tip protein TssI/VgrG [K11904]
* CFBP4996_22950: Hcp family type VI secretion system effector [K11903]
* tssM (CFBP4996_22885): type VI secretion system membrane subunit TssM [K11891]
* tssL (CFBP4996_22890): type VI secretion system protein TssL, long form [K11892]
* tssH (CFBP4996_22945): type VI secretion system ATPase TssH [K11907]

Compounds on the reference map, across all species
ATP
